Histidine biosynthesis in Oceanihabitans IOP 32

Genome GCF_009498295.1 (Bacteroidota); 8 of 11 orthologous groups present.

- PrsA, Phosphoribosylpyrophosphate synthetase (COG0462; EC 2.7.6.1): FEZ18_RS07120 (WP_153267685.1, 313 aa), FEZ18_RS08495 (WP_153267926.1, 297 aa)
- HisG, ATP phosphoribosyltransferase (COG0040; EC 2.4.2.17): FEZ18_RS13885 (WP_153268876.1, 285 aa)
- HisI2, Phosphoribosyl-ATP pyrophosphohydrolase (COG0140; EC 3.6.1.31): FEZ18_RS13920 (WP_153268882.1, 197 aa)
- HisI1, Phosphoribosyl-AMP cyclohydrolase (COG0139; EC 3.5.4.19): FEZ18_RS13920 (WP_153268882.1, 197 aa)
- HisA, Phosphoribosylformimino-5-aminoimidazole carboxamide ribonucleotide (ProFAR) isomerase (COG0106; EC 5.3.1.16): FEZ18_RS13910 (WP_153268880.1, 244 aa)
- HisF, Imidazole glycerol-phosphate, synthase subunit (COG0107; EC 4.3.2.10): FEZ18_RS13915 (WP_153268881.1, 251 aa)
- HisH, Imidazole glycerol-phosphate synthase, glutamine amidotransferase subunit (COG0118; EC 4.3.2.10): FEZ18_RS13905 (WP_153268879.1, 196 aa)
- HisD, Histidinol dehydrogenase (COG0141; EC 1.1.1.23): FEZ18_RS13890 (WP_153268877.1, 428 aa)
Not found in this genome: HisB2 (COG0131), HisB1/GmhB (COG0241), HIS2 (COG1387)
